# Protein homeostasis > ubiquitin-proteasome system > membrane-associated protein degradation > chloroplast-associated protein degradation (CHLORAD)

Organism: Tarenaya hassleriana
Source: MapMan bin assignment (PLAZA 5.0)

Protein homeostasis > ubiquitin-proteasome system > membrane-associated protein degradation > chloroplast-associated protein degradation (CHLORAD) > E3 ubiquitin protein ligase (SP1) (2):
- THA.LOC104820691
- THA.LOC104823098

Protein homeostasis > ubiquitin-proteasome system > membrane-associated protein degradation > chloroplast-associated protein degradation (CHLORAD) > protein retrotranslocase (SP2) (1):
- THA.LOC104815080

Identifier: 19.2.4.3
Parent bin: Protein homeostasis > ubiquitin-proteasome system > membrane-associated protein degradation
Child terms with annotated genes: Protein homeostasis > ubiquitin-proteasome system > membrane-associated protein degradation > chloroplast-associated protein degradation (CHLORAD) > E3 ubiquitin protein ligase (SP1) (2); Protein homeostasis > ubiquitin-proteasome system > membrane-associated protein degradation > chloroplast-associated protein degradation (CHLORAD) > protein retrotranslocase (SP2) (1)
